L-glutamate biosynthesis via GLT pathway in Blastomyces parvus

Class: Amino-acid biosynthesis. Proteins placed by automatic annotation (unreviewed entries).

Sub-pathway: L-glutamate from 2-oxoglutarate and L-glutamine (NAD(+) route)
Step 1 of 1: glutamate synthase (NADH) (EC 1.4.1.14). Genes: GX51_06983 (A0A2B7WNA9)
  2 L-glutamate + NAD(+) = L-glutamine + 2-oxoglutarate + NADH + H(+) [RHEA:13753]
